DNA replication in Ditibartonella apihabitans

Class: Genetic information processing. Proteins placed by automatic annotation (unreviewed entries).

Member: ribonucleoside-diphosphate reductase (EC 1.17.4.1). Genes: BBC0178_006510 (A0A1U9MA05), BBC0178_006520 (A0A1U9MA18)
  a 2'-deoxyribonucleoside 5'-diphosphate + [thioredoxin]-disulfide + H2O = a ribonucleoside 5'-diphosphate + [thioredoxin]-dithiol [RHEA:23252]
